Butanoate metabolism in Weissella minor DSM 20014
Subsystem of EMBL GEMs Weissella minor DSM 20014, a genome-scale metabolic model of Weissella minor DSM 20014. It holds 6 reactions and 3 genes.
The model file names no subsystems; reactions are grouped by the subsystem or pathway that their identifiers have in BiGG, VMH, KEGG or MetaCyc, so a group may be only a fragment of its pathway.

- Nicotinamide adenine dinucleotide + R R 2 3 Butanediol <-> H+ + Nicotinamide adenine dinucleotide - reduced + R Acetoin in the cytosol. R R  butanediol dehydrogenase (EC 1.1.1.4), encoded by WP_057786202.1.
- Nicotinamide adenine dinucleotide + R Acetoin -> H+ + Nicotinamide adenine dinucleotide - reduced + Diacetyl in the cytosol. Acetoin dehydrogenase (EC 1.1.1.303), encoded by WP_057788317.1.
- Nicotinamide adenine dinucleotide phosphate + R Acetoin -> H+ + Nicotinamide adenine dinucleotide phosphate - reduced + Diacetyl in the cytosol. Acetoin dehydrogenase, encoded by WP_057788317.1.
- ATP + Butyrate (n-C4:0) -> ADP + Butanoyl phosphate in the cytosol. Butyrate kinase (EC 2.7.2.7), no gene assigned.
- Butanoyl-CoA + Phosphate <-> Coenzyme A + Butanoyl phosphate in the cytosol. Phosphate butyryltransferase (EC 2.3.1.19), encoded by WP_057786292.1.
- CO2 + H2O <-> H+ + Bicarbonate in the cytosol. HCO3 equilibration reaction (EC 4.2.1.1), spontaneous (no gene).

Genes: WP_057788317.1, WP_057786202.1, WP_057786292.1